Pyruvate fermentation to lactate in Gracilariopsis chorda

Class: Fermentation. Proteins placed by automatic annotation (unreviewed entries).

Sub-pathway: (S)-lactate from pyruvate
Step 1 of 1: L-lactate dehydrogenase (EC 1.1.1.27). Genes: BWQ96_00365 (A0A2V3J5X6)
  (S)-lactate + NAD(+) = pyruvate + NADH + H(+) [RHEA:23444]
